Pathway: Ubiquinone and other terpenoid-quinone biosynthesis - Salipiger profundus
KEGG pathway tpro00130
Organism: Salipiger profundus (Prokaryotes > Bacteria > Alphaproteobacteria > Salipiger)
Derived from the reference map by orthology, which does not show that the pathway is active here.
Class: Metabolism > Metabolism of cofactors and vitamins

Ubiquinone (UQ), also called coenzyme Q, and plastoquinone (PQ) are electron carriers in oxidative phosphorylation and photosynthesis, respectively. The quinoid nucleus of ubiquinone is derived from the shikimate pathway; 4-hydroxybenzoate is directly formed from chorismate in bacteria, while it can be formed from either chorismate or tyrosine in yeast. The following biosynthesis of terpenoid moiety involves reactions of prenylation, decarboxylation, and three hydroxylations alternating with three methylations. The order of these reactions are somewhat different between bacteria and yeast. Phylloquinone (vitamin K1), menaquinone (vitamin K2), and tocopherol (vitamin E) are fat-soluble vitamins. Phylloquinone is a compound present in all photosynthetic plants serving as a cofactor for photosystem I-mediated electron transport. Menaquinone is an obligatory component of the electron-transfer pathway in bacteria.

## Ubiquinone biosynthesis, prokaryotes, chorismate (+ polyprenyl-PP) => ubiquinol (module M00117, partly present)
Step 1: Chorismate <=> 4-Hydroxybenzoate. Reaction R01302. No gene is listed for this step.
Step 2: 4-Hydroxybenzoate + all-trans-Polyprenyl diphosphate => 4-Hydroxy-3-polyprenylbenzoate. all-trans-Polyprenyl diphosphate + 4-Hydroxybenzoate <=> 4-Hydroxy-3-polyprenylbenzoate + Diphosphate (R05000, EC 2.5.1.39). Catalysed by 4-hydroxybenzoate polyprenyltransferase: Ga0080559_TMP3186.
Step 3: 4-Hydroxy-3-polyprenylbenzoate => 2-Polyprenylphenol. Reaction R04985. No gene is listed for this step.
Step 4: 2-Polyprenylphenol => 2-Polyprenyl-6-hydroxyphenol. Reaction R08768. No gene is listed for this step.
Step 5: 2-Polyprenyl-6-hydroxyphenol => 2-Polyprenyl-6-methoxyphenol. 2-Polyprenyl-6-hydroxyphenol + S-Adenosyl-L-methionine <=> 2-Polyprenyl-6-methoxyphenol + S-Adenosyl-L-homocysteine (R08769, EC 2.1.1.222). Catalysed by 2-polyprenyl-6-hydroxyphenyl methylase / 3-demethylubiquinone-9 3-methyltransferase: Ga0080559_TMP1940.
Step 6: 2-Polyprenyl-6-methoxyphenol => 2-Methoxy-6-all-trans-polyprenyl-1,4-benzoquinol. 2-Polyprenyl-6-methoxyphenol + Oxygen <=> 2-Methoxy-6-all-trans-polyprenyl-1,4-benzoquinol + H2O (R12658, EC 1.14.13.-). Catalysed by 2-octaprenyl-6-methoxyphenol hydroxylase: Ga0080559_TMP2579, Ga0080559_TMP2973.
Step 7: 2-Methoxy-6-all-trans-polyprenyl-1,4-benzoquinol => 5-Methoxy-2-methyl-3-(all-trans-polyprenyl)benzene-1,4-diol. S-Adenosyl-L-methionine + 2-Methoxy-6-all-trans-polyprenyl-1,4-benzoquinol <=> S-Adenosyl-L-homocysteine + 5-Methoxy-2-methyl-3-(all-trans-polyprenyl)benzene-1,4-diol (R09737, EC 2.1.1.201). Catalysed by demethylmenaquinone methyltransferase / 2-methoxy-6-polyprenyl-1,4-benzoquinol methylase: Ga0080559_TMP1851.
Step 8: 5-Methoxy-2-methyl-3-(all-trans-polyprenyl)benzene-1,4-diol => 3-Demethylubiquinol. Reaction R12067. No gene is listed for this step.
Step 9: 3-Demethylubiquinol => Ubiquinol. S-Adenosyl-L-methionine + 3-Demethylubiquinol <=> S-Adenosyl-L-homocysteine + Ubiquinol (R12657, EC 2.1.1.64). Catalysed by 2-polyprenyl-6-hydroxyphenyl methylase / 3-demethylubiquinone-9 3-methyltransferase: Ga0080559_TMP1940.

## Further reactions
  Demethylmenaquinol => Menaquinol. Demethylmenaquinol + S-Adenosyl-L-methionine <=> Menaquinol + S-Adenosyl-L-homocysteine (R09736, EC 2.1.1.163). Catalysed by demethylmenaquinone methyltransferase / 2-methoxy-6-polyprenyl-1,4-benzoquinol methylase: Ga0080559_TMP1851.
  Phylloquinone => Phylloquinol. Phylloquinone + NADH + H+ <=> Phylloquinol + NAD+ (R03816, EC 1.6.5.2). Catalysed by NAD(P)H dehydrogenase (quinone): Ga0080559_TMP4054, Ga0080559_TMP5079.
  Menaquinone => Menaquinol. Menaquinone + H+ + NADH <=> Menaquinol + NAD+ (R02964, EC 1.6.5.2). Catalysed by NAD(P)H dehydrogenase (quinone): Ga0080559_TMP4054, Ga0080559_TMP5079.
  2-Polyprenyl-6-methoxyphenol + Oxygen <=> 2-Polyprenyl-6-methoxy-1,4-benzoquinone + H2O (R08773, EC 1.14.13.-). Catalysed by 2-octaprenyl-6-methoxyphenol hydroxylase: Ga0080559_TMP2579, Ga0080559_TMP2973.
  2-Polyprenyl-6-methoxy-1,4-benzoquinone + S-Adenosyl-L-methionine <=> 2-Polyprenyl-3-methyl-6-methoxy-1,4-benzoquinone + S-Adenosyl-L-homocysteine (R08774). Catalysed by demethylmenaquinone methyltransferase / 2-methoxy-6-polyprenyl-1,4-benzoquinol methylase: Ga0080559_TMP1851.
